EMBL GEMs Sanguibacter suarezii NBRC 16159: genome-scale metabolic model of Sanguibacter suarezii NBRC 16159
Built automatically with CarveMe from the RefSeq genome (Machado et al. 2018, PMID 30192979).

The model has 1420 reactions, 1014 metabolites and 748 genes. Metabolites by compartment: cytosol 718, periplasm 160, extracellular space 136.
The model file names no subsystems; reactions are grouped by the subsystem or pathway that their identifiers have in BiGG, VMH, KEGG or MetaCyc, so a group may be only a fragment of its pathway.

Subsystems (reactions, genes):
- Exchange and demand reactions: 134, 0
- Cell Envelope Biosynthesis: 109, 44
- Cofactor and Prosthetic Group Biosynthesis: 102, 84
- Transport, Inner Membrane: 100, 64
- Glycerophospholipid metabolism: 94, 13
- Nucleotide Salvage Pathway: 92, 58
- Alternate Carbon Metabolism: 79, 71
- Transport: 75, 86
- Transport, Outer Membrane Porin: 59, 2
- Membrane Lipid Metabolism: 47, 11
- Inorganic Ion Transport and Metabolism: 32, 17
- Transport, extracellular: 28, 22
- Arginine and proline metabolism: 22, 18
- Purine and Pyrimidine Biosynthesis: 22, 24
- Glycolysis / Gluconeogenesis: 20, 26
- Tyrosine, Tryptophan, and Phenylalanine Metabolism: 20, 22
- Oxidative Phosphorylation: 19, 35
- Methionine Metabolism: 17, 14
- Valine, leucine, and isoleucine metabolism: 15, 12
- Reactions with no subsystem: 15, 8
- Folate Metabolism: 14, 11
- Citric Acid Cycle: 13, 19
- Threonine and Lysine Metabolism: 13, 18
- Pentose phosphate pathway: 11, 10
- Pyruvate metabolism: 10, 14
- Cysteine Metabolism: 10, 15
- Histidine metabolism: 10, 11
- Glycine and Serine Metabolism: 9, 10
- Membrane Metabolism: 9, 2
- PHAs Metabolism: 8, 1
- Murein Recycling: 8, 4
- Transport, Outer Membrane: 8, 2
- Murein Biosynthesis: 8, 3
- Aromatic Compounds Degradation, B Ketoadipate pathway: 6, 1
- Amino acids and related molecules: 6, 4
- Alanine and Aspartate Metabolism: 6, 7
- Lysine metabolism: 6, 3
- Xylan Metabolism: 6, 4
- Glutamate metabolism: 5, 7
- Glucan Metabolism: 5, 4
- Vitamins and Cofactor Biosynthesis: 4, 4
- Butanoate metabolism: 4, 3
- Amino Acid Metabolism: 4, 6
- Redox Metabolism: 4, 7
- Sulfur metabolism: 4, 3
- Methylglyoxal Metabolism: 4, 7
- Carbohydrates and related molecules: 4, 3
- Polyprenyl Metabolism: 4, 1
- Fatty Acid Metabolism: 4, 1
- Galactose metabolism: 4, 2
- Anaplerotic Reactions: 4, 5
- NAD Metabolism: 4, 2
- Tyrosine metabolism: 3, 1
- Riboflavin metabolism: 3, 3
- Nucleotide Metabolism: 3, 3
- TCA cycle: 3, 4
- Glycerolipid metabolism: 3, 3
- Nitrogen metabolism: 3, 4
- Pyrimidine metabolism: 3, 3
- 4 hydroxyphenylacetate catabolism: 3, 2
- Fatty acid activation: 3, 3
- Glycine, serine, alanine, and threonine metabolism: 3, 2
- Mannan Metabolism: 3, 1
- Pentose and glucuronate interconversions: 2, 2
- Propanoate metabolism: 2, 2
- Nucleotides: 2, 3
- Starch and sucrose metabolism: 2, 3
- Cellulose Metabolism: 2, 2
- Central Metabolism: 2, 6
- Putative Transporters: 2, 1
- Glyoxylate and dicarboxylate metabolism: 2, 3
- Channel-type facilitator: 2, 5
- Laminarine Metabolism: 2, 3
- Sugar Metabolism: 2, 2
- Energy Metabolism: 2, 4
- Membrane bioenergetics: 2, 3
- Biomass and maintenance functions: 2, 3
- Gluconeogenesis: 2, 2
- Respiration: 2, 2
- Cofactor Metabolism: 2, 2
- 1 2 Propanediol Catabolism: 1, 0
- Benzoate degradation: 1, 2
- Urea cycle and metabolism of amino groups: 1, 1
- Aminosugars metabolism: 1, 1
- Pyruvate Met: 1, 1
- IMP Biosynthesis: 1, 3
- Ubiquinone Biosynthesis: 1, 1
- beta-Alanine metabolism: 1, 0
- Folate biosynthesis: 1, 0
- UTP/CTP de novo Synthesis: 1, 1
- Fatty Acid Degradation: 1, 2
- Fatty acid synthesis: 1, 0
- Glycine, serine and threonine metabolism: 1, 1
- One carbon pool by folate: 1, 1
- Glyoxylate Metabolism: 1, 1
- Calvin cycle/Pentose phosphate pathway: 1, 0
- Inositol phosphate metabolism: 1, 1
- Nicotinate and nicotinamide metabolism: 1, 1
- Purine metabolism: 1, 1
- Other: 1, 0
- Aromatic Acid Breakdown: 1, 1
- CoA Biosynthesis: 1, 1
- Alternate Carbon source: 1, 0
- Fructose and mannose metabolism: 1, 0
- Alanine, aspartate and glutamate metabolism: 1, 1
- Oxidoreduction of electron transfer metabolites: 1, 1
- SUCC transport: 1, 1
- Lipopolysaccharide biosynthesis: 1, 1
- Cofactor and Prosthetic Group Metabolism: 1, 3
- Tryptophan metabolism: 1, 2
- Aminosugar metabolism: 1, 1
- UREA CYCLE: 1, 3
- Transport, ABC system: 1, 5

Biomass reaction Biomass reaction: 0.000215957 10-Formyltetrahydrofolate + 0.497466 L-Alanine + 0.000215957 S-Adenosyl-L-methionine + 0.286451 L-Arginine + 0.233442 L-Asparagine + 0.233442 L-Aspartate + 52.4155 ATP + 0.00504062 Calcium + 0.00504062 Chloride + 0.000557809 Coenzyme A + 9.68419e-05 Co2+ + 0.129292 CTP + 0.000686609 Cu2+ + 0.0886878 L-Cysteine + 0.0253397 DATP + 0.0261638 DCTP + 0.0261638 DGTP + 0.0253397 DTTP + 0.000215957 Flavin adenine dinucleotide oxidized + 0.00650293 Fe2+ + 0.00756142 Fe3+ + 0.254849 L-Glutamine + 0.254849 L-Glutamate + 0.59329 Glycine + 0.208303 GTP + 47.0666 H2O + 0.0917461 L-Histidine + 0.281354 L-Isoleucine + 0.189029 Potassium + 0.436303 L-Leucine + 0.332324 L-Lysine + 0.148832 L-Methionine + 0.00840103 Magnesium + 0.000215957 5,10-Methylenetetrahydrofolate + 0.000669178 Mn2+ + 9.68419e-05 Menaquinol 8 + 0.00177318 Nicotinamide adenine dinucleotide + 0.000432883 Nicotinamide adenine dinucleotide phosphate + 0.179414 L-Phenylalanine + 0.214074 L-Proline + 0.000215957 Pyridoxal 5'-phosphate + 0.000215957 Riboflavin + 0.208977 L-Serine + 0.004201 Sulfate + 0.000215957 5,6,7,8-Tetrahydrofolate + 0.000215957 Thiamine diphosphate + 0.245675 L-Threonine + 0.0550478 L-Tryptophan + 0.133541 L-Tyrosine + 0.0968419 Undecaprenyl-diphospho-N-acetylmuramoyl-(N-acetylglucosamine)-L-ala-D-glu-meso-2,6-diaminopimeloyl-D-ala-D-ala + 0.139553 UTP + 0.409798 L-Valine + 0.000330231 Zinc => 52.2462 ADP + 52.2462 H+ + 52.242 Phosphate + 0.749462 Diphosphate